# Two-component system - Lysobacter capsici
KEGG pathway lcp02020
Organism: Lysobacter capsici (Prokaryotes > Bacteria > other Gammaproteobacteria > Lysobacter)
Derived from the reference map by orthology, which does not show that the pathway is active here.
Class: Environmental Information Processing > Signal transduction

[Interactions and regulation (reference wiring, genes placed by orthology)]
* Orthophosphate is linked to phoR (relation type not given).
* phoR activates phoB by phosphorylation.
* phoB induces expression of akp3/alpP.
* Magnesium cation is linked to LC55x_4470 [phoQ] (relation type not given).
* LC55x_4470 [phoQ] activates LC55x_4471 [phoP]/LC55x_2131 [phoP] by phosphorylation.
* Polymyxin B is linked to LC55x_4470 [phoQ] (relation type not given).
* L-Fucose is linked to LC55x_1639 [fusK] (relation type not given).
* LC55x_3523 [creC] activates LC55x_3524 [creB] by phosphorylation.
* Copper is linked to LC55x_3354 [cusS] (relation type not given).
* LC55x_3354 [cusS] activates LC55x_3355 [cusR] by phosphorylation.
* L-Noradrenaline/L-Adrenaline activates LC55x_5365 [qseC].
* LC55x_5365 [qseC] activates LC55x_5366 [qseB] by phosphorylation.
* LC55x_5366 [qseB] induces expression of LC55x_1482 [fliA].
* Potassium cation activates kdpD.
* kdpD activates LC55x_2023 [kdpE] by phosphorylation.
* LC55x_2023 [kdpE] induces expression of kdpA, kdpB and kdpC.
* LC55x_1720 [desK] activates LC55x_1721 [desR] by phosphorylation.
* LC55x_1721 [desR] induces expression of LC55x_3793 [FAD6].
* LC55x_4176 [tctE]/LC55x_0599 [tctE] activates LC55x_4175 [tctD]/LC55x_0598 [tctD] by phosphorylation.
* glnD activates LC55x_0418 [glnB].
* LC55x_0418 [glnB] activates LC55x_0302 [glnL].
* LC55x_0302 [glnL] activates ntrC by phosphorylation.
* ntrC induces expression of glnA.
* Nitrogen is linked to LC55x_0302 [glnL] (relation type not given).
* LC55x_4254 [pilS] activates the complex of LC55x_4255 [pilR] + rpoN by phosphorylation.
* The complex of LC55x_4255 [pilR] + rpoN induces expression of LC55x_4927 [pilA]/LC55x_4256 [pilA].
* L-Noradrenaline/L-Adrenaline is linked to LC55x_5365 [qseC] (relation type not given).
* The complex of LC55x_4142 [pilJ] + LC55x_4141 [chpA] + LC55x_4143 [pilI] activates LC55x_4145 [pilG] and LC55x_2875 [pilH]/LC55x_4144 [pilH] by phosphorylation.
* The complex of LC55x_4135 [cheA] + LC55x_2361 [mcp] activates LC55x_4134 [cheY] by phosphorylation.
* Colistin (INN)/Polymyxin B (INN) is linked to LC55x_3348 [parS] (relation type not given).
* The complex of LC55x_2662 [wspA] + LC55x_2663 [wspB]/LC55x_2665 [wspD] + LC55x_2666 [wspE] activates wspR and LC55x_2667 [wspF] by phosphorylation.
* LC55x_2667 [wspF] inhibits LC55x_2662 [wspA] by demethylation.
* wspR is linked to 3',5'-Cyclic diGMP (relation type not given).
* LC55x_4141 [chpA] activates LC55x_4140 [chpB] by phosphorylation.
* LC55x_4140 [chpB] inhibits LC55x_4142 [pilJ] by demethylation.
* LC55x_2664 [wspC] activates LC55x_2662 [wspA] by methylation.
* LC55x_4707 [algZ]/LC55x_4871 [algZ]/LC55x_0640 [algZ] activates LC55x_4706 [algR] by phosphorylation.
* cis-11-Methyl-2-dodecenoic acid/12-Methyltetradecanoic acid is linked to LC55x_5418 [rpfC] (relation type not given).
* LC55x_5418 [rpfC] activates LC55x_2501 [rpfG] by phosphorylation.
* LC55x_5418 [rpfC] dissociates from LC55x_5419 [rpfF].
* LC55x_2501 [rpfG] acts indirectly on rpoN.
* LC55x_2971 [regB]/LC55x_2624 [regB] activates LC55x_2970 [regA]/LC55x_2623 [regA]/LC55x_0217 [regA] by phosphorylation.
* LC55x_2970 [regA]/LC55x_2623 [regA]/LC55x_0217 [regA] induces expression of petA, LC55x_1609 [CYTB], LC55x_1610 [CYC1], cydA/LC55x_5040 [cydA], cydB and LC55x_1499 [cydX].

[Genes]
* phoR (LC55x_3509): phosphate regulon sensor kinase PhoR [K07636; EC 2.7.13.3]
* phoB (LC55x_3508): phosphate regulon transcriptional regulatory protein PhoB [K07657]
* akp3 (LC55x_3739): alkaline phosphatase 3, intestine, not Mn requiring [K01077; EC 3.1.3.1]
* alpP (LC55x_4547): alkaline phosphatase, placental type [K01077; EC 3.1.3.1]
* pstS (LC55x_1917): phosphate ABC transporter, phosphate-binding protein PstS [K02040]
* pstS (LC55x_1919): phosphate ABC transporter, phosphate-binding protein PstS [K02040]
* LC55x_1930: PBP superfamily domain protein [K02040]
* LC55x_4470: HAMP domain protein [K07637; EC 2.7.13.3]
* LC55x_4471: transcriptional regulatory, C terminal family protein [K07660]
* LC55x_2131: transcriptional regulatory, C terminal family protein [K07660]
* LC55x_3436: peptidase Do family protein [K04771; EC 3.4.21.107]
* LC55x_3523: HAMP domain protein [K07641; EC 2.7.13.3]
* LC55x_3524: transcriptional regulatory, C terminal family protein [K07663]
* LC55x_2637: efflux transporter, RND family, MFP subunit [K07799]
* LC55x_2638: MMPL family protein [K07788]
* LC55x_2639: MMPL family protein [K07789]
* LC55x_3354: heavy metal sensor kinase family protein [K07644; EC 2.7.13.3]
* LC55x_3355: response regulator [K07665]
* LC55x_5365: his Kinase A domain protein [K07645; EC 2.7.13.3]
* LC55x_5366: qseB transcriptional activator [K07666]
* LC55x_1482: RNA polymerase sigma factor, sigma-70 family protein [K02405]
* kdpD (LC55x_2024): sensor protein KdpD [K07646; EC 2.7.13.3]
* LC55x_2023: response regulator [K07667]
* kdpA (LC55x_2027): K+-transporting ATPase, A subunit [K01546]
* kdpB (LC55x_2026): K+-transporting ATPase, B subunit [K01547; EC 7.2.2.6]
* kdpC (LC55x_2025): K+-transporting ATPase, C subunit [K01548]
* LC55x_4176: his Kinase A domain protein [K07649; EC 2.7.13.3]
* LC55x_0599: HAMP domain protein [K07649; EC 2.7.13.3]
* LC55x_4175: response regulator [K07774]
* LC55x_0598: response regulator [K07774]
* LC55x_0488: cytochrome oxidase assembly family protein [K02259; EC 1.17.99.9]
* dnaA (LC55x_0001): chromosomal replication initiator protein DnaA [K02313]
* LC55x_0885: hypothetical protein [K14205; EC 2.3.2.3]
* LC55x_3348: HAMP domain protein [K18072; EC 2.7.13.3]
* LC55x_4747: D-ala-D-ala dipeptidase family protein [K08641; EC 3.4.13.22]
* LC55x_3573: D-alanyl-D-alanine carboxypeptidase family protein [K07260; EC 3.4.17.14]
* LC55x_0357: hpcH/HpaI aldolase/citrate lyase family protein [K01644; EC 4.1.3.34]
* LC55x_4707: histidine kinase family protein [K08082; EC 2.7.13.3]
* LC55x_4871: histidine kinase family protein [K08082; EC 2.7.13.3]
* LC55x_0640: histidine kinase family protein [K08082; EC 2.7.13.3]
* LC55x_4706: response regulator [K08083]
* LC55x_5725: ABC transporter family protein [K09697; EC 7.2.2.4]
* LC55x_5726: ABC-2 transporter family protein [K09696]
* LC55x_1639: MASE1 family protein [K20263; EC 2.7.13.3]
* rcsB (LC55x_2748): rcsB [K07687]
* LC55x_2287: bacterial regulatory, luxR family protein [K07689]
* LC55x_2622: bacterial regulatory, luxR family protein [K07689]
* csrA (LC55x_2018): carbon storage regulator [K03563]
* LC55x_2747: response regulator [K07679; EC 2.7.13.3]
* LC55x_0182: sensory box protein [K07679; EC 2.7.13.3]
* LC55x_1198: beta-lactamase family protein [K01467; EC 3.5.2.6]
* LC55x_1720: histidine kinase-, DNA gyrase B-, and HSP90-like ATPase family protein [K07778; EC 2.7.13.3]
* LC55x_1721: bacterial regulatory, luxR family protein [K07693]
* LC55x_3793: fatty acid desaturase family protein [K10255; EC 1.14.19.23, 1.14.19.45]
* LC55x_5203: spore Coat Protein U domain protein [K27078]
* LC55x_5206: spore Coat Protein U domain protein [K27078]
* LC55x_5204: gram-negative pili assembly chaperone, N-terminal domain protein [K07346]
* LC55x_5205: type VII secretion system (T7SS), usher family protein [K07347]
* glnD (LC55x_1874): protein-P-II uridylyltransferase [K00990; EC 2.7.7.59]
* LC55x_0418: nitrogen regulatory P-II family protein [K04751]
* LC55x_0302: his Kinase A domain protein [K07708; EC 2.7.13.3]
* ntrC (LC55x_0303): nitrogen regulation protein NR [K07712]
* glnA (LC55x_0205): glutamine synthetase, type I [K01915; EC 6.3.1.2]
* LC55x_5252: C4-dicarboxylate anaerobic carrier family protein [K02106]
* LC55x_0309: putative ACETYL-COA ACYLTRANSFERASE FADA2 [K00626; EC 2.3.1.9]
* LC55x_3194: acetyl-CoA C-acetyltransferase family protein [K00626; EC 2.3.1.9]
* dctA (LC55x_3901): dctA dicarboxylate transporter [K11103]
* LC55x_4254: his Kinase A domain protein [K02668; EC 2.7.13.3]
* LC55x_4255: bacterial regulatory, Fis family protein [K02667]
* rpoN (LC55x_1323): RNA polymerase sigma-54 factor [K03092]
* LC55x_4927: pilin family protein [K02650]
* LC55x_4256: prepilin-type N-terminal cleavage/methylation domain protein [K02650]
* LC55x_2361: HAMP domain protein [K03406]
* LC55x_4135: histidine kinase-, DNA gyrase B-, and HSP90-like ATPase family protein [K03407; EC 2.7.13.3]
* LC55x_4134: response regulator [K03413]
* LC55x_4142: methyl-accepting chemotaxis (MCP) signaling domain protein [K02660]
* LC55x_4143: cheW-like domain protein [K02659]
* LC55x_4141: response regulator [K06596]
* LC55x_4145: response regulator [K02657]
* LC55x_2875: response regulator [K02658]
* LC55x_4144: response regulator [K02658]
* LC55x_4140: cheB methylesterase family protein [K06597]
* LC55x_4139: cheW-like domain protein [K06598]
* LC55x_2664: cheR methyltransferase, SAM binding domain protein [K13486]
* LC55x_2662: methyl-accepting chemotaxis (MCP) signaling domain protein [K13487]
* LC55x_2663: cheW-like domain protein [K13488]
* LC55x_2665: cheW-like domain protein [K13489]
* LC55x_2666: response regulator [K13490]
* LC55x_2667: cheB methylesterase family protein [K13491; EC 3.1.1.61]
* wspR (LC55x_2669): response regulator [K11444; EC 2.7.7.65]
* LC55x_0230: bacterial regulatory, luxR family protein [K14987]
* LC55x_5418: response regulator [K10715; EC 2.7.13.3]
* LC55x_2501: response regulator [K13815]
* crp (LC55x_4403): CRP transcriptional dual regulator [K10914]
* LC55x_1433: cyclic nucleotide-binding domain protein [K10914]
* LC55x_0750: cyclic nucleotide-binding domain protein [K10914]
* LC55x_5419: enoyl-CoA hydratase/isomerase family protein [K13816]
* LC55x_2971: his Kinase A domain protein [K15011; EC 2.7.13.3]
* LC55x_2624: histidine kinase-, DNA gyrase B-, and HSP90-like ATPase family protein [K15011; EC 2.7.13.3]
* LC55x_2970: bacterial regulatory, Fis family protein [K15012]
* LC55x_2623: bacterial regulatory, Fis family protein [K15012]
* LC55x_0217: bacterial regulatory, Fis family protein [K15012]
* petA (LC55x_1608): ubiquinol-cytochrome c reductase, iron-sulfur subunit [K00411; EC 7.1.1.8]
* LC55x_1609: cytochrome b(C-terminal)/b6/petD family protein [K00412]
* LC55x_1610: cytochrome C1 family protein [K00413]
* cydA (LC55x_1497): cytochrome d ubiquinol oxidase subunit 1 [K00425; EC 7.1.1.7]
* LC55x_5040: bacterial Cytochrome Ubiquinol Oxidase family protein [K00425; EC 7.1.1.7]
* cydB (LC55x_1498): cytochrome d ubiquinol oxidase, subunit II [K00426; EC 7.1.1.7]
* cydB (LC55x_5038): cytochrome d ubiquinol oxidase, subunit II [K00426; EC 7.1.1.7]
* LC55x_1499: cyd operon protein YbgT [K00424; EC 7.1.1.7]
* LC55x_0918: type I secretion outer membrane, TolC family protein [K12340]
* LC55x_2660: polysaccharide biosynthesis/export family protein [K01991]
* LC55x_2187: low molecular weight phosphotyrosine phosphatase family protein [K25307; EC 3.1.3.48]
* LC55x_2659: putative acid phosphatase Wzb [K25307; EC 3.1.3.48]
* etk (LC55x_2658): tyrosine-protein kinase etk [K16692; EC 2.7.10.3]
* LC55x_2656: UDP-N-acetylglucosamine 2-epimerase [K01791; EC 5.1.3.14]
* LC55x_2655: nucleotide sugar dehydrogenase family protein [K02472; EC 1.1.1.336]
* LC55x_4851: carbohydrate binding module family protein [K01179; EC 3.2.1.4]
* celA1 (LC55x_4173): endoglucanase 1 [K01179; EC 3.2.1.4]
* LC55x_0286: fecR family protein [K07165]
* LC55x_0842: fecR family protein [K07165]
* LC55x_5392: fecR family protein [K07165]
* LC55x_0665: fecR family protein [K07165]
